EMBL GEMs Chryseobacterium piscicola DSM 21068: Transport, Outer Membrane
Organism: Chryseobacterium piscicola DSM 21068
21 reactions and 7 genes.
The model file names no subsystems; reactions are grouped by the subsystem or pathway that their identifiers have in BiGG, VMH, KEGG or MetaCyc, so a group may be only a fragment of its pathway.

1. 1,4-alpha-D-glucan transport via diffusion (extracellular to periplasm) irreversible (14GLUCANtexi), EC 2.4.1.161
   1,4-alpha-D-glucan [extracellular space] → 1,4-alpha-D-glucan [periplasm]

2. 2-oxobutanoate transport via diffusion (extracellular to periplasm) (2OBUTtex)
   2-Oxobutanoate [extracellular space] ⇌ 2-Oxobutanoate [periplasm]
   Genes: WP_076452452.1

3. 3OXOADPt LPAREN ex RPAREN (3OXOADPt_ex)
   3-Oxoadipate [extracellular space] ⇌ 3-Oxoadipate [periplasm]

4. 4-hydroxybenzaldehyde transport via diffusion (extracellular to periplasm) (4HBALDtex)
   4-Hydroxybenzaldehyde [extracellular space] ⇌ 4-Hydroxybenzaldehyde [periplasm]
   Genes: WP_076452452.1

5. Arsenate transporter (extracellular to periplasm) (ASO4tex)
   Arsenate [extracellular space] ⇌ Arsenate [periplasm]
   Genes: WP_076452452.1

6. Benzoate transport via diffusion (extracellular to periplasm) (BZtex)
   Benzoate [extracellular space] ⇌ Benzoate [periplasm]
   Genes: WP_076452452.1

7. Deoxyadenosine transport via diffusion (extracellular to periplasm) (DADNtex)
   Deoxyadenosine [extracellular space] ⇌ Deoxyadenosine [periplasm]

8. Deoxycytidine transport via diffusion (extracellular to periplasm) (DCYTtex)
   Deoxycytidine [extracellular space] ⇌ Deoxycytidine [periplasm]

9. Deoxyuridine transport via diffusion (extracellular to periplasm) (DURItex)
   Deoxyuridine [extracellular space] ⇌ Deoxyuridine [periplasm]

10. Guanine transport via diffusion (extracellular to periplasm) (GUAtex)
   Guanine [extracellular space] ⇌ Guanine [periplasm]
   Genes: WP_076452452.1

11. 4-hydroxyphenylacetate transport via diffusion (extracellular to periplasm) (HPAtex)
   4-Hydroxyphenylacetate [extracellular space] ⇌ 4-Hydroxyphenylacetate [periplasm]
   Genes: WP_076451506.1

12. Isobutyrate transport via diffusion (extracellular to periplasm) (IBTtex)
   Isobutyrate [extracellular space] ⇌ Isobutyrate [periplasm]
   Genes: WP_076452452.1

13. KDO(2)-lipid IV A transport via vector (periplasm to extracellular) (K2L4Atex)
   KDO(2)-lipid IV(A) [periplasm] → KDO(2)-lipid IV(A) [extracellular space]

14. Oxalate:Formate antiporter (extracellular to periplasm) (OXFOtex)
   Oxalate [extracellular space] ⇌ Oxalate [periplasm]
   Genes: WP_076452452.1

15. Protoheme transport irreversible out via diffusion (periplasm to extracellular) (PHEMEtiex)
   Protoheme [periplasm] → Protoheme [extracellular space]

16. Salmochelin S4 Fe III transport via ton system extracellular (SALCHS4FEtonex)
   H+ [periplasm] + Salmochelin-S4-Fe-III [extracellular space] → H+ [cytosol] + Salmochelin-S4-Fe-III [periplasm]

17. Toluene  outer membrane porin transport (TOLtex)
   Toluene [extracellular space] ⇌ Toluene [periplasm]
   Genes: WP_076452452.1

18. Novobiocin transport via diffusion (extracellular to periplasm) (NOVBCNtex)
   Novobiocin [extracellular space] ⇌ Novobiocin [periplasm]
   Genes: none (spontaneous)

19. Novobiocin transport via TolC system (NOVBCNtpp)
   H+ [periplasm] + Novobiocin [periplasm] → H+ [cytosol] + Novobiocin [extracellular space]
   Genes: (WP_076450357.1 and WP_076451289.1 and WP_076451918.1) or (WP_076450592.1 and WP_076451287.1 and WP_076451918.1) or (WP_076451287.1 and WP_076451289.1 and WP_076451918.1)

20. Rifampin transport via diffusion (extracellular to periplasm) (RFAMPtex)
   Rifampin [extracellular space] ⇌ Rifampin [periplasm]
   Genes: none (spontaneous)

21. Rifampin transport via TolC system (RFAMPtpp)
   H+ [periplasm] + Rifampin [periplasm] → H+ [cytosol] + Rifampin [extracellular space]
   Genes: (WP_076450357.1 and WP_076451289.1 and WP_076451918.1) or (WP_076450592.1 and WP_076451287.1 and WP_076451918.1) or (WP_076451287.1 and WP_076451289.1 and WP_076451918.1)